Pathway: Glycolysis / Gluconeogenesis - Oceanobacillus jeddahense
KEGG pathway ojd00010
Organism: Oceanobacillus jeddahense (Prokaryotes > Bacteria > Bacilli > Oceanobacillus)
The steps and any description are KEGG's general ones. This genome's genes are matched to them by orthology.
Class: Metabolism > Carbohydrate metabolism

Glycolysis is the process of converting glucose into pyruvate and generating small amounts of ATP (energy) and NADH (reducing power). It is a central pathway that produces important precursor metabolites: six-carbon compounds of glucose-6P and fructose-6P and three-carbon compounds of glycerone-P, glyceraldehyde-3P, glycerate-3P, phosphoenolpyruvate, and pyruvate. Acetyl-CoA, another important precursor metabolite, is produced by oxidative decarboxylation of pyruvate. When the enzyme genes of this pathway are examined in completely sequenced genomes, the reaction steps of three-carbon compounds from glycerone-P to pyruvate form a conserved core module, which is found in almost all organisms and which sometimes contains operon structures in bacterial genomes. Gluconeogenesis is a synthesis pathway of glucose from noncarbohydrate precursors. It is essentially a reversal of glycolysis with minor variations of alternative paths.

Glycolysis (Embden-Meyerhof pathway), glucose => pyruvate (module M00001, complete in this genome)
Step 1: alpha-D-Glucose => alpha-D-Glucose 6-phosphate. ATP + alpha-D-Glucose <=> ADP + alpha-D-Glucose 6-phosphate (R01786, EC 2.7.1.2). Catalysed by glucokinase: NP439_14860.
Step 2: alpha-D-Glucose 6-phosphate <=> D-Fructose 6-phosphate (R13199, EC 5.3.1.9). Catalysed by glucose-6-phosphate isomerase: NP439_17965; glucose-6-phosphate isomerase, archaeal: NP439_20150, NP439_21055.
Step 3: D-Fructose 6-phosphate => D-Fructose 1,6-bisphosphate. ATP + D-Fructose 6-phosphate <=> ADP + D-Fructose 1,6-bisphosphate (R00756, EC 2.7.1.11). Catalysed by 6-phosphofructokinase 1: pfkA (NP439_16905).
Step 4: D-Fructose 1,6-bisphosphate <=> Glycerone phosphate + D-Glyceraldehyde 3-phosphate (R01068, EC 4.1.2.13). Catalysed by fructose-bisphosphate aldolase, class I: NP439_22860; fructose-bisphosphate aldolase, class II: fba (NP439_21800), NP439_03860.
Step 5: Glycerone phosphate <=> D-Glyceraldehyde 3-phosphate. D-Glyceraldehyde 3-phosphate <=> Glycerone phosphate (R01015, EC 5.3.1.1). Catalysed by triosephosphate isomerase (TIM): tpiA (NP439_18720), tpiA (NP439_01350).
Step 6: D-Glyceraldehyde 3-phosphate <=> 3-Phospho-D-glyceroyl phosphate. D-Glyceraldehyde 3-phosphate + Orthophosphate + NAD+ <=> 3-Phospho-D-glyceroyl phosphate + NADH + H+ (R01061, EC 1.2.1.12, 1.2.1.59). Catalysed by glyceraldehyde 3-phosphate dehydrogenase (phosphorylating): gap (NP439_18730); glyceraldehyde-3-phosphate dehydrogenase (NAD(P)+) (phosphorylating): NP439_11685. Alternatively: D-Glyceraldehyde 3-phosphate + Orthophosphate + NADP+ <=> 3-Phospho-D-glyceroyl phosphate + NADPH + H+ (R01063, EC 1.2.1.59). Catalysed by glyceraldehyde-3-phosphate dehydrogenase (NAD(P)+) (phosphorylating): NP439_11685.
Step 7: 3-Phospho-D-glyceroyl phosphate <=> 3-Phospho-D-glycerate. ATP + 3-Phospho-D-glycerate <=> ADP + 3-Phospho-D-glyceroyl phosphate (R01512, EC 2.7.2.3). Catalysed by phosphoglycerate kinase: NP439_18725.
Step 8: 3-Phospho-D-glycerate <=> 2-Phospho-D-glycerate. 2-Phospho-D-glycerate <=> 3-Phospho-D-glycerate (R01518, EC 5.4.2.11, 5.4.2.12). Catalysed by 2,3-bisphosphoglycerate-dependent phosphoglycerate mutase: NP439_01005, NP439_02715, gpmA (NP439_03515); 2,3-bisphosphoglycerate-independent phosphoglycerate mutase: gpmI (NP439_18715).
Step 9: 2-Phospho-D-glycerate <=> Phosphoenolpyruvate. 2-Phospho-D-glycerate <=> Phosphoenolpyruvate + H2O (R00658, EC 4.2.1.11). Catalysed by enolase 1/2/3: eno (NP439_18710).
Step 10: Phosphoenolpyruvate => Pyruvate. ATP + Pyruvate <=> ADP + Phosphoenolpyruvate (R00200, EC 2.7.1.40). Catalysed by pyruvate kinase: pyk (NP439_16900).

Gluconeogenesis, oxaloacetate => fructose-6P (module M00003, complete in this genome)
Step 1: Oxaloacetate => Phosphoenolpyruvate. ATP + Oxaloacetate <=> ADP + Phosphoenolpyruvate + CO2 (R00341, EC 4.1.1.49). Catalysed by phosphoenolpyruvate carboxykinase (ATP): pckA (NP439_17865).
Step 2: Phosphoenolpyruvate <=> 2-Phospho-D-glycerate. Reaction R00658 (eno), as in step 9 of module M00001.
Step 3: 2-Phospho-D-glycerate <=> 3-Phospho-D-glycerate. Reaction R01518 (NP439_01005, NP439_02715, gpmA, gpmI), as in step 8 of module M00001.
Step 4: 3-Phospho-D-glycerate <=> 3-Phospho-D-glyceroyl phosphate. Reaction R01512 (NP439_18725), as in step 7 of module M00001.
Step 5: 3-Phospho-D-glyceroyl phosphate <=> D-Glyceraldehyde 3-phosphate. Reaction R01061 (gap, NP439_11685), as in step 6 of module M00001. Alternatively: Reaction R01063 (NP439_11685), as in step 6 of module M00001.
Step 6: D-Glyceraldehyde 3-phosphate <=> Glycerone phosphate. Reaction R01015 (tpiA), as in step 5 of module M00001.
Step 7: Glycerone phosphate + D-Glyceraldehyde 3-phosphate <=> D-Fructose 1,6-bisphosphate. Reaction R01068 (NP439_22860, fba, NP439_03860), as in step 4 of module M00001.
Step 8: D-Fructose 1,6-bisphosphate => D-Fructose 6-phosphate. D-Fructose 1,6-bisphosphate + H2O <=> D-Fructose 6-phosphate + Orthophosphate (R00762, EC 3.1.3.11). Catalysed by fructose-1,6-bisphosphatase II: glpX (NP439_00685); fructose-1,6-bisphosphatase III: NP439_03750.

Pyruvate oxidation, pyruvate => acetyl-CoA (module M00307, complete in this genome)
Step 1: Pyruvate + Thiamin diphosphate => 2-(alpha-Hydroxyethyl)thiamine diphosphate. Pyruvate + Thiamin diphosphate <=> 2-(alpha-Hydroxyethyl)thiamine diphosphate + CO2 (R00014, EC 1.2.4.1). Catalysed by pyruvate dehydrogenase E1 component subunit alpha: pdhA (NP439_16680); pyruvate dehydrogenase E1 component subunit beta: NP439_16675.
Step 2: 2-(alpha-Hydroxyethyl)thiamine diphosphate + Enzyme N6-(lipoyl)lysine <=> [Dihydrolipoyllysine-residue acetyltransferase] S-acetyldihydrolipoyllysine + Thiamin diphosphate (R03270, EC 1.2.4.1). Catalysed by pyruvate dehydrogenase E1 component subunit alpha: pdhA; pyruvate dehydrogenase E1 component subunit beta: NP439_16675.
Step 3: [Dihydrolipoyllysine-residue acetyltransferase] S-acetyldihydrolipoyllysine <=> Acetyl-CoA + Enzyme N6-(dihydrolipoyl)lysine. Acetyl-CoA + Enzyme N6-(dihydrolipoyl)lysine <=> CoA + [Dihydrolipoyllysine-residue acetyltransferase] S-acetyldihydrolipoyllysine (R02569, EC 2.3.1.12). Catalysed by pyruvate dehydrogenase E2 component (dihydrolipoyllysine-residue acetyltransferase): NP439_16670, NP439_10570.
Alternative to steps 1-3: Pyruvate => Acetyl-CoA. Pyruvate + CoA + NAD+ <=> Acetyl-CoA + CO2 + NADH + H+ (R00209, EC 1.2.1.104). Catalysed by pyruvate dehydrogenase E1 component subunit alpha: pdhA; pyruvate dehydrogenase E1 component subunit beta: NP439_16675; dihydrolipoyl dehydrogenase: lpdA (NP439_12460), lpdA (NP439_16665), lpdA (NP439_10575); pyruvate dehydrogenase E2 component (dihydrolipoyllysine-residue acetyltransferase): NP439_16670, NP439_10570.
Step 4: Enzyme N6-(dihydrolipoyl)lysine <=> Enzyme N6-(lipoyl)lysine. Enzyme N6-(dihydrolipoyl)lysine + NAD+ <=> Enzyme N6-(lipoyl)lysine + NADH + H+ (R07618, EC 1.8.1.4). Catalysed by dihydrolipoyl dehydrogenase: lpdA.

Further reactions
beta-D-Glucose => beta-D-Glucose 6-phosphate. ATP + beta-D-Glucose <=> ADP + beta-D-Glucose 6-phosphate (R01600, EC 2.7.1.2). Catalysed by glucokinase: NP439_14860.
alpha-D-Glucose 6-phosphate <=> beta-D-Glucose 6-phosphate (R02739, EC 5.3.1.9). Catalysed by glucose-6-phosphate isomerase: NP439_17965; glucose-6-phosphate isomerase, archaeal: NP439_20150, NP439_21055.
alpha-D-Glucose 6-phosphate <=> beta-D-Fructose 6-phosphate (R02740, EC 5.3.1.9). Catalysed by glucose-6-phosphate isomerase: NP439_17965; glucose-6-phosphate isomerase, archaeal: NP439_20150, NP439_21055.
Pyruvate <=> Phosphoenolpyruvate. ATP + Pyruvate + Orthophosphate <=> AMP + Phosphoenolpyruvate + Diphosphate (R00206, EC 2.7.9.1). Catalysed by pyruvate, orthophosphate dikinase: ppdK (NP439_13155).
Acetate => Acetyl-CoA. ATP + Acetate + CoA <=> AMP + Diphosphate + Acetyl-CoA (R00235, EC 6.2.1.1). Catalysed by acetyl-CoA synthetase: NP439_19625, acsA (NP439_00135).
Acetaldehyde <=> Acetate. Acetaldehyde + NAD+ + H2O <=> Acetate + NADH + H+ (R00710, EC 1.2.1.3). Catalysed by aldehyde dehydrogenase (NAD+): NP439_12515, NP439_20470, NP439_01430, NP439_02205.
Acetaldehyde <=> Acetate. Acetaldehyde + NADP+ + H2O <=> Acetate + NADPH + H+ (R00711, EC 1.2.1.-). Catalysed by aldehyde dehydrogenase: NP439_19305.
(S)-Lactate <=> Pyruvate. (S)-Lactate + NAD+ <=> Pyruvate + NADH + H+ (R00703, EC 1.1.1.27). Catalysed by L-lactate dehydrogenase: NP439_23085.
Ethanol <=> Acetaldehyde. Ethanol + NAD+ <=> Acetaldehyde + NADH + H+ (R00754, EC 1.1.1.1). Catalysed by alcohol dehydrogenase: NP439_07100.
D-Glucose 1-phosphate <=> alpha-D-Glucose 6-phosphate (R00959, EC 5.4.2.2). Catalysed by phosphoglucomutase: NP439_03570.
D-Glucose => alpha-D-Glucose 6-phosphate. Protein N(pi)-phospho-L-histidine + D-Glucose <=> Protein histidine + alpha-D-Glucose 6-phosphate (R02738, EC 2.7.1.199). Catalysed by sugar PTS system EIIA component: NP439_20705, NP439_02770; maltose/glucose PTS system EIICB component: NP439_20715.
Salicin => Salicin 6-phosphate. Protein N(pi)-phospho-L-histidine + Salicin <=> Protein histidine + Salicin 6-phosphate (R04394, EC 2.7.1.-). Catalysed by sugar PTS system EIIA component: NP439_20705, NP439_02770.
Salicin 6-phosphate => beta-D-Glucose 6-phosphate. Salicin 6-phosphate + H2O <=> Salicyl alcohol + beta-D-Glucose 6-phosphate (R05134, EC 3.2.1.86). Catalysed by 6-phospho-beta-glucosidase: NP439_03015, NP439_03480.
Arbutin => Arbutin 6-phosphate. Protein N(pi)-phospho-L-histidine + Arbutin <=> Protein histidine + Arbutin 6-phosphate (R05132, EC 2.7.1.-). Catalysed by sugar PTS system EIIA component: NP439_20705, NP439_02770.
Arbutin 6-phosphate => beta-D-Glucose 6-phosphate. Arbutin 6-phosphate + H2O <=> Hydroquinone + beta-D-Glucose 6-phosphate (R05133, EC 3.2.1.86). Catalysed by 6-phospho-beta-glucosidase: NP439_03015, NP439_03480.

Compounds on the reference map, across all species
Pyruvate; Acetyl-CoA; D-Glucose; Acetate; Oxaloacetate; Thiamin diphosphate; Phosphoenolpyruvate; Acetaldehyde; D-Fructose 6-phosphate; D-Glucose 1-phosphate; Glycerone phosphate; D-Glyceraldehyde 3-phosphate; (S)-Lactate; 3-Phospho-D-glycerate; beta-D-Glucose; 3-Phospho-D-glyceroyl phosphate; alpha-D-Glucose; D-Fructose 1,6-bisphosphate; Ethanol; 2-Phospho-D-glycerate; alpha-D-Glucose 6-phosphate; 2,3-Bisphospho-D-glycerate; beta-D-Glucose 6-phosphate; Salicin; 2-(alpha-Hydroxyethyl)thiamine diphosphate; Arbutin; Arbutin 6-phosphate; Salicin 6-phosphate; Enzyme N6-(lipoyl)lysine; Enzyme N6-(dihydrolipoyl)lysine; [Dihydrolipoyllysine-residue acetyltransferase] S-acetyldihydrolipoyllysine

Modules complete in this genome
Glycolysis, core module involving three-carbon compounds (M00002)
Gluconeogenesis, oxaloacetate => fructose-6P (M00003)
Glycolysis (Embden-Meyerhof pathway), glucose => pyruvate (M00001)
Pyruvate oxidation, pyruvate => acetyl-CoA (M00307)

Related pathways
Citrate cycle (TCA cycle); Pentose phosphate pathway; Starch and sucrose metabolism; Pyruvate metabolism; Propanoate metabolism; Carbon fixation by Calvin cycle
